NAD(+) biosynthesis in Microlunatus phosphovorus NM-1

Class: Cofactor biosynthesis. Proteins placed by automatic annotation (unreviewed entries).

Sub-pathway: iminoaspartate from L-aspartate (oxidase route)
Step 1 of 1: L-aspartate oxidase (EC 1.4.3.16). Genes: nadB (MLP_46740, F5XEE0)
  L-aspartate + O2 = iminosuccinate + H2O2 [RHEA:25876]

Sub-pathway: nicotinate D-ribonucleotide from nicotinate
Step 1 of 1: nicotinate phosphoribosyltransferase (EC 6.3.4.21). Genes: pncB (MLP_38950, F5XQ78)
  5-phospho-alpha-D-ribose 1-diphosphate + nicotinate + ATP + H2O = nicotinate beta-D-ribonucleotide + ADP + phosphate + diphosphate [RHEA:36163]

Sub-pathway: quinolinate from L-kynurenine
Step 2 of 3: kynureninase (EC 3.7.1.3). Genes: kynU (MLP_28990, F5XJL3)
  L-kynurenine + H2O = anthranilate + L-alanine + H(+) [RHEA:16813]
  3-hydroxy-L-kynurenine + H2O = 3-hydroxyanthranilate + L-alanine + H(+) [RHEA:25143]

Sub-pathway: quinolinate from iminoaspartate
Step 1 of 1: quinolinate synthase (EC 2.5.1.72). Genes: nadA (MLP_46730, F5XED9)
  iminosuccinate + dihydroxyacetone phosphate = quinolinate + phosphate + 2 H2O + H(+) [RHEA:25888]

Sub-pathway: nicotinate D-ribonucleotide from quinolinate
Step 1 of 1: nicotinate-nucleotide diphosphorylase (carboxylating) (EC 2.4.2.19). Genes: nadC (MLP_46750, F5XEE1)
  nicotinate beta-D-ribonucleotide + CO2 + diphosphate = quinolinate + 5-phospho-alpha-D-ribose 1-diphosphate + 2 H(+) [RHEA:12733]

Sub-pathway: deamido-NAD(+) from nicotinate D-ribonucleotide
Step 1 of 1: nicotinate-nucleotide adenylyltransferase (EC 2.7.7.18). Genes: nadD (MLP_36000, F5XNG4)
  nicotinate beta-D-ribonucleotide + ATP + H(+) = deamido-NAD(+) + diphosphate [RHEA:22860]

Sub-pathway: NAD(+) from deamido-NAD(+) (L-Gln route)
Step 1 of 1: NAD(+) synthase (glutamine-hydrolyzing) (EC 6.3.5.1). Genes: nadE (MLP_10360, F5XMX7)
  deamido-NAD(+) + L-glutamine + ATP + H2O = L-glutamate + AMP + diphosphate + NAD(+) + H(+) [RHEA:24384]

Sub-pathway: NAD(+) from deamido-NAD(+) (ammonia route)
Step 1 of 1: NAD(+) synthase (EC 6.3.1.5). Genes: nadE (MLP_48840, F5XFW4)
  deamido-NAD(+) + NH4(+) + ATP = AMP + diphosphate + NAD(+) + H(+) [RHEA:21188]
